# Propanoate metabolism - Candidatus Methanosuratincola verstraetei
KEGG pathway mvj00640
Organism: Candidatus Methanosuratincola verstraetei (Prokaryotes > Archaea > Thermoproteota > Methanosuratincola)
The steps and any description are KEGG's general ones. This genome's genes are matched to them by orthology.
Only part of this genome's gene assignments is listed here.
Class: Metabolism > Carbohydrate metabolism

[Reactions]
Propanoyl-CoA <=> Propionyladenylate. Propionyladenylate + CoA <=> AMP + Propanoyl-CoA (R00926, EC 6.2.1.1). Catalysed by acetyl-CoA synthetase: acs (ACO0C9_00785).
Propionyladenylate <=> Propanoate. ATP + Propanoate <=> Diphosphate + Propionyladenylate (R01354, EC 6.2.1.1). Catalysed by acetyl-CoA synthetase: acs.
Propanoyl-CoA => 2-Oxobutanoate. 2 Oxidized ferredoxin + 2-Oxobutanoate + CoA <=> 2 Reduced ferredoxin + Propanoyl-CoA + CO2 + 2 H+ (R01199, EC 1.2.7.1). Catalysed by pyruvate ferredoxin oxidoreductase beta subunit: ACO0C9_05940; pyruvate ferredoxin oxidoreductase delta subunit: ACO0C9_05950; 2-oxoisovalerate/pyruvate ferredoxin oxidoreductase gamma subunit: ACO0C9_06950.
